Tyrosine metabolism - Francisella cf. novicida Fx1
KEGG pathway fcf00350
Organism: Francisella cf. novicida Fx1 (Prokaryotes > Bacteria > other Gammaproteobacteria > Francisella)
Genes are placed on KEGG's reference pathway by orthology. The organism may not use every step.
Class: Metabolism > Amino acid metabolism

## Reactions
L-Tyrosine <=> 3-(4-Hydroxyphenyl)pyruvate. L-Tyrosine + 2-Oxoglutarate <=> 3-(4-Hydroxyphenyl)pyruvate + L-Glutamate (R00734, EC 2.6.1.1). Catalysed by aspartate aminotransferase: FNFX1_1761, FNFX1_1192, FNFX1_0403.
Succinate semialdehyde => Succinate. Succinate semialdehyde + NAD+ + H2O <=> Succinate + NADH + H+ (R00713, EC 1.2.1.16). Catalysed by succinate-semialdehyde dehydrogenase / glutarate-semialdehyde dehydrogenase: FNFX1_0120.
Succinate semialdehyde => Succinate. Succinate semialdehyde + NADP+ + H2O <=> Succinate + NADPH + H+ (R00714, EC 1.2.1.16, 1.2.1.79). Catalysed by succinate-semialdehyde dehydrogenase / glutarate-semialdehyde dehydrogenase: FNFX1_0120.
3,4-Dihydroxyphenylethyleneglycol <=> 3,4-Dihydroxymandelaldehyde. 3,4-Dihydroxyphenylethyleneglycol + NAD+ <=> 3,4-Dihydroxymandelaldehyde + NADH + H+ (R04880, EC 1.1.1.1). Catalysed by S-(hydroxymethyl)glutathione dehydrogenase / alcohol dehydrogenase: FNFX1_0402.
